Organism: Baumannia cicadellinicola str. Hc (Homalodisca coagulata). Proteins placed by automatic annotation (unreviewed entries).

Sub-pathway: AMP from IMP
Step 2 of 2: adenylosuccinate lyase (EC 4.3.2.2). Genes: purB (BCI_0423, Q1LT50)
  (2S)-2-[5-amino-1-(5-phospho-beta-D-ribosyl)imidazole-4-carboxamido]succinate = 5-amino-1-(5-phospho-beta-D-ribosyl)imidazole-4-carboxamide + fumarate [RHEA:23920]
  N(6)-(1,2-dicarboxyethyl)-AMP = fumarate + AMP [RHEA:16853]

Pathway: AMP biosynthesis via de novo pathway (purine metabolism) in Baumannia cicadellinicola str. Hc (Homalodisca coagulata).
